Organism: Marchantia polymorpha
Source: MapMan bin assignment (MapMan store resource 538)

Genes assigned to this bin (1):
- mapoly0024s0008

MapMan bin: RNA biosynthesis > RNA polymerase II-dependent transcription > transcription elongation > SPT6-IWS1 transcription elongation complex > component IWS1
Identifier: 15.3.5.4.2
Parent bin: RNA biosynthesis > RNA polymerase II-dependent transcription > transcription elongation > SPT6-IWS1 transcription elongation complex
